# TTC39C
Organism: Homo sapiens
Evidence: text mining, prediction, high-throughput screens or automatic expansion of pathway diagrams; not curated as such by hand
Identifier: Q8N584
Protein name: Tetratricopeptide repeat protein 39C

Text-mined or predicted regulation:
- Transcription factors without a cited paper, each regulates transcription of TTC39C: CEBPA, CTCF, E2F4, EGR1, ESR1, ETS1, FOS, FOXA1, GATA3, HNF4A, STAT1, TFAP2C [PAZAR, DoRothEA confidence D]; KMT2A, NR4A1, RUNX3, STAT5B, TBX21, TERF1, TERF2 [ReMap, DoRothEA confidence D]; MEF2C [JASPAR, ReMap, DoRothEA confidence C]